Organism: Methanolobus zinderi DSM 21339, genome GCF_013388255.1 (Euryarchaeota); 9 of 14 orthologous groups of one pathway present.

- ArlA, Archaellin (archaeal flagellin) ArlA/FlaB (COG1681): HWN40_RS03605 (WP_176964475.1, 292 aa), HWN40_RS05055 (WP_176964717.1, 271 aa), HWN40_RS05060 (WP_176964718.1, 259 aa), HWN40_RS05075 (WP_176964721.1, 270 aa), HWN40_RS05080 (WP_176964722.1, 259 aa), HWN40_RS11575 (WP_176965880.1, 265 aa), HWN40_RS11580 (WP_176965881.1, 266 aa)
- ArlJ, Archaellum membrane component ArlJ/FlaJ (COG1955): HWN40_RS03070 (WP_176964378.1, 649 aa), HWN40_RS04450 (WP_176964613.1, 307 aa), HWN40_RS05570 (WP_246275995.1, 726 aa), HWN40_RS05710 (WP_176964832.1, 305 aa), HWN40_RS05715 (WP_246275999.1, 455 aa), HWN40_RS07905 (WP_246275870.1, 648 aa), HWN40_RS10590 (WP_176965698.1, 551 aa)
- ArlH, Archaellum ATP-binding component ArlH/FlaH (COG2874): HWN40_RS10600 (WP_176965700.1, 231 aa)
- ArlD, Archaellum component ArlD/ArlE/FlaD/FlaE (COG3351): HWN40_RS10455 (WP_176965672.1, 957 aa), HWN40_RS10615 (WP_176965703.1, 434 aa)
- ArlC, Archaellum component ArlC/FlaC (COG3352): HWN40_RS10615 (WP_176965703.1, 434 aa)
- ArlF, Archaellum component ArlF, ArlF/FlaF/FlaG flagellin family (COG3353): HWN40_RS10610 (WP_176965702.1, 143 aa)
- ArlG, Archaellum component ArlG, ArlG/FlaF/FlaG flagellin family (COG3354): HWN40_RS10605 (WP_176965701.1, 168 aa)
- AbfR1, Transcriptional regulator of archaellar biosynthesis/biofilm formation AfbR (COG3355): HWN40_RS05780 (WP_176964844.1, 135 aa), HWN40_RS08665 (WP_176965363.1, 123 aa), HWN40_RS08975 (WP_176965415.1, 136 aa)
- ArnR, Transcriptional regulator of archaellar expression ArnR (COG4742): HWN40_RS00280 (WP_176963883.1, 261 aa), HWN40_RS00580 (WP_176963940.1, 261 aa), HWN40_RS00660 (WP_176963950.1, 261 aa), HWN40_RS00940 (WP_176964001.1, 266 aa), HWN40_RS01135 (WP_176964036.1, 275 aa), HWN40_RS01330 (WP_176964073.1, 273 aa), HWN40_RS01335 (WP_176964074.1, 91 aa), HWN40_RS01345 (WP_176964075.1, 262 aa), HWN40_RS03130 (WP_176964389.1, 263 aa), HWN40_RS03345 (WP_176964428.1, 239 aa), HWN40_RS04095 (WP_176964561.1, 245 aa), HWN40_RS05335 (WP_246275987.1, 272 aa), HWN40_RS05410 (WP_246275991.1, 238 aa), HWN40_RS05970 (WP_176964880.1, 261 aa), HWN40_RS06020 (WP_176964889.1, 259 aa), HWN40_RS06355 (WP_176964952.1, 265 aa), HWN40_RS06445 (WP_176964968.1, 261 aa), HWN40_RS06465 (WP_176964971.1, 262 aa), HWN40_RS06480 (WP_176964974.1, 261 aa), HWN40_RS06500 (WP_176964978.1, 261 aa), HWN40_RS06510 (WP_176964980.1, 264 aa), HWN40_RS06545 (WP_176964985.1, 261 aa), HWN40_RS06555 (WP_176964987.1, 177 aa), HWN40_RS07120 (WP_176965083.1, 261 aa), HWN40_RS07845 (WP_176965215.1, 261 aa), HWN40_RS08140 (WP_176965266.1, 46 aa), HWN40_RS08145 (WP_176965267.1, 199 aa), HWN40_RS08150 (WP_176965268.1, 263 aa), HWN40_RS09540 (WP_176965515.1, 260 aa), HWN40_RS09700 (WP_176965543.1, 241 aa), HWN40_RS09735 (WP_176965550.1, 109 aa), HWN40_RS09740 (WP_176965551.1, 261 aa), HWN40_RS10240 (WP_176965639.1, 261 aa), HWN40_RS10890 (WP_176965753.1, 259 aa), HWN40_RS11555 (WP_176965876.1, 264 aa), HWN40_RS12685 (WP_176966076.1, 259 aa), HWN40_RS13300 (WP_176966179.1, 79 aa)
Not found in this genome: ArlK (COG6082), ArlX (COG6090), CheF (COG2469), EarA (COG3373), TbsP (COG6084)

Pathway or system: Archaella.
